One subsystem of EMBL GEMs Alicyclobacillus macrosporangiidus CPP55, a genome-scale metabolic model of Alicyclobacillus macrosporangiidus CPP55: 11 reactions and 7 genes.
The model file names no subsystems; reactions are grouped by the subsystem or pathway that their identifiers have in BiGG, VMH, KEGG or MetaCyc, so a group may be only a fragment of its pathway.

- N-Acetyl-D-mannosamine + H2O + Phosphoenolpyruvate -> N-Acetylneuraminate + Phosphate in the cytosol. N-Acetylneuraminate pyruvate-lyase (EC 2.5.1.56), encoded by WP_029420724.1.
- 2 Undecaprenyl-diphospho-N-acetylmuramoyl-(N-acetylglucosamine)-L-ala-D-glu-meso-2,6-diaminopimeloyl-D-ala-D-ala [cytosol] -> 2 H+ [cytosol] + 2 Undecaprenyl diphosphate [cytosol] + Two linked disacharide pentapeptide murein units (uncrosslinked, middle of chain) [periplasm]. Murein polymerizing transglycosylase, encoded by WP_035462790.1 or WP_051663520.1 or WP_081841369.1 or (WP_029421936.1 and WP_051663520.1).
- Two linked disacharide pentapeptide murein units (uncrosslinked, middle of chain) -> D-Alanine + Two disacharide linked murein units, pentapeptide crosslinked tetrapeptide (A2pm->D-ala) (middle of chain) in the periplasm. Murein crosslinking transpeptidase 1A:(A2pm->D-ala) (periplasm), encoded by WP_029422459.1 or WP_051663520.1.
- H2O + Two disacharide linked murein units, pentapeptide crosslinked tetrapeptide (A2pm->D-ala) (middle of chain) -> D-Alanine + Two disacharide linked murein units, tetrapeptide corsslinked tetrapeptide (A2pm->D-ala) (middle of chain) in the periplasm. Murein D,D-carboxypeptidase (murein5px4p) (periplasm) (EC 3.4.16.4), encoded by WP_051663207.1.
- Two linked disacharide pentapeptide murein units (uncrosslinked, middle of chain) -> D-Alanyl-D-alanine + Two disacharide linked murein units, pentapeptide corsslinked tripeptide (A2pm->A2pm) (middle of chain) in the periplasm. Murein crosslinking transpeptidase 1B:(A2pm->A2pm) (periplasm), encoded by WP_029422459.1 or WP_051663520.1.
- H2O + Two disacharide linked murein units, pentapeptide corsslinked tripeptide (A2pm->A2pm) (middle of chain) -> D-Alanyl-D-alanine + Two disacharide linked murein units, tripeptide crosslinked tripeptide (A2pm->A2pm) (middle of chain) in the periplasm. Murein L,D-carboxypeptidase (murein5px3p) (periplasm) (EC 3.4.17.13), no gene assigned.
- H2O + Two linked disacharide pentapeptide murein units (uncrosslinked, middle of chain) -> D-Alanine + Two linked disacharide pentapeptide and tetrapeptide murein units (uncrosslinked, middle of chain) in the periplasm. Murein D,D-carboxypeptidase (murein5p5p) (periplasm) (EC 3.4.16.4), encoded by WP_051663207.1.
- H2O + Two linked disacharide pentapeptide and tetrapeptide murein units (uncrosslinked, middle of chain) -> D-Alanine + Two linked disacharide tetrapeptide murein units (uncrosslinked, middle of chain) in the periplasm. Murein D,D-carboxypeptidase (murein5p4p) (periplasm) (EC 3.4.16.4), encoded by WP_051663207.1.
- Undecaprenyl-diphospho-N-acetylmuramoyl-(N-acetylglucosamine)-L-ala-D-glu-meso-2,6-diaminopimeloyl-D-ala-D-ala [cytosol] + Two linked disacharide pentapeptide murein units (uncrosslinked, middle of chain) [periplasm] -> H+ [cytosol] + Undecaprenyl diphosphate [cytosol] + Three linked disacharide pentapeptide murein units (uncrosslinked, middle of chain) [periplasm]. Murein polymerizing transglycosylase 2 (three linked units), encoded by WP_051663520.1 or (WP_029421936.1 and WP_051663520.1).
- Three linked disacharide pentapeptide murein units (uncrosslinked, middle of chain) -> 2 D-Alanine + Three disacharide linked murein units (pentapeptide crosslinked tetrapeptide (A2pm->D-ala) tetrapeptide corsslinked tetrapeptide (A2pm->D-ala)) (middle of chain) in the periplasm. Murein crosslinking transpeptidase 1A:(A2pm->D-ala) (periplasm), encoded by WP_029422459.1 or WP_051663520.1.
- H2O + Three disacharide linked murein units (pentapeptide crosslinked tetrapeptide (A2pm->D-ala) tetrapeptide corsslinked tetrapeptide (A2pm->D-ala)) (middle of chain) -> D-Alanine + Three disacharide linked murein units (tetrapeptide crosslinked tetrapeptide (A2pm->D-ala) & tetrapeptide corsslinked tetrapeptide (A2pm->D-ala)) (middle of chain) in the periplasm. Murein D,D-carboxypeptidase (murein5px4px4p) (periplasm) (EC 3.4.16.4), encoded by WP_051663207.1.

Genes: WP_029420724.1, WP_029422459.1, WP_051663520.1, WP_051663207.1, WP_035462790.1, WP_081841369.1, WP_029421936.1

Subsystem: Murein Biosynthesis